Halomonas alkaliantarctica MSP3
===============================

Carbohydrate-active enzymes of this genome, by CAZy family (locus or protein name [GenBank protein]).
Taxonomy ID: 232346
Lineage: cellular organisms; Bacteria; Pseudomonadati; Pseudomonadota; Gammaproteobacteria; Oceanospirillales; Halomonadaceae; Halomonas
Glycoside Hydrolases (GH) in 20 proteins; GlycosylTransferases (GT) in 26 proteins; Carbohydrate Esterases (CE) in 4 proteins; Carbohydrate-Binding Modules (CBM) in 6 proteins

GH3 (1): QEN58_10460 (NagZ) [WGI23772.1]
GH10 (1): QEN58_10770 [WGI23831.1]
GH13 (2): QEN58_06220 [WGI26653.1]; QEN58_11570 [WGI27364.1]
GH23 (4): QEN58_07055 [WGI26810.1]; QEN58_15445 (MltF) [WGI24710.1]; QEN58_13405 (MltF) [WGI24325.1]; QEN58_08105 [WGI27013.1]
GH23+CBM50 (1): QEN58_09980 [WGI23685.1]
GH24 (1): QEN58_16220 [WGI24855.1]
GH73 (1): QEN58_00280 (FlgJ) [WGI25529.1]
GH103 (2): QEN58_12635 [WGI24183.1]; QEN58_10970 (MltB) [WGI23868.1]
GH104 (1): QEN58_09770 [WGI23644.1]
GH186 (2): QEN58_02770 [WGI25995.1]; QEN58_05090 [WGI26439.1]
GHnc (3): QEN58_17400 [WGI25086.1]; QEN58_07545 (MltG) [WGI26904.1]; QEN58_10965 [WGI23867.1]
GT2 (4): QEN58_02775 (MdoH) [WGI25996.1]; QEN58_02590 [WGI25960.1]; QEN58_00070 [WGI25496.1]; QEN58_10755 (PgaC) [WGI23828.1]
GT4 (10): QEN58_12850 [WGI24221.1]; QEN58_01095 [WGI25682.1]; QEN58_06065 [WGI26623.1]; QEN58_00065 [WGI25495.1]; QEN58_05060 [WGI26435.1]; QEN58_08495 [WGI27088.1]; QEN58_00075 [WGI25497.1]; QEN58_03030 [WGI26046.1]; QEN58_06060 [WGI26622.1]; QEN58_05495 [WGI26516.1]
GT4+GT2+GT2 (1): QEN58_16435 [WGI24898.1]
GT9 (2): QEN58_00045 (WaaF) [WGI25491.1]; QEN58_00090 [WGI25500.1]
GT19 (1): QEN58_02485 (LpxB) [WGI25939.1]
GT28 (1): QEN58_07360 (MurG) [WGI26870.1]
GT30 (1): QEN58_00100 (WaaA) [WGI25502.1]
GT51 (2): QEN58_14415 (MtgA) [WGI24515.1]; QEN58_03340 [WGI26105.1]
GT81 (1): QEN58_06170 [WGI26643.1]
GT119 (2): QEN58_07355 (FtsW) [WGI26869.1]; QEN58_10975 (RodA) [WGI23869.1]
CE4 (2): QEN58_15020 (PuuE) [WGI24634.1]; QEN58_17985 [WGI25199.1]
CE4+GH153 (1): QEN58_10750 (PgaB) [WGI23827.1]
CE11 (1): QEN58_07390 (LpxC) [WGI26875.1]
CBM35+CBM35+CBM35+CBM35+CBM35+CBM35+CBM35+CBM35+CBM6+CBM6+CBM6+CBM6 (1): QEN58_01985 [WGI25845.1]
CBM50 (2): QEN58_14570 [WGI24546.1]; QEN58_06975 [WGI26795.1]
CBM50+CBM50 (1): QEN58_09055 [WGI27197.1]